MapMan bin: Phytohormone action > brassinosteroid > perception and signal transduction > receptor complex > signalling protein kinase (BSK)
Species: Triticum aestivum
Database: MapMan bin assignment (PLAZA 5.0)
Identifier: 11.3.2.1.4
Parent bin: Phytohormone action > brassinosteroid > perception and signal transduction > receptor complex

Genes assigned to this bin (18):
- LOC123147687 (probable serine/threonine-protein kinase BSK3)
- LOC123127295 (serine/threonine-protein kinase BSK1-2)
- LOC123181434 (serine/threonine-protein kinase BSK2)
- TraesCS7D03G0773300
- LOC123191116 (probable serine/threonine-protein kinase BSK3)
- LOC123055292 (probable serine/threonine-protein kinase BSK3)
- LOC123105726 (serine/threonine-protein kinase BSK5)
- LOC123181556 (serine/threonine-protein kinase BSK1-2)
- LOC123098891 (serine/threonine-protein kinase BSK1-2)
- LOC123049863 (serine/threonine-protein kinase BSK2)
- LOC123105824 (serine/threonine-protein kinase BSK1-2)
- LOC123123547 (serine/threonine-protein kinase BSK5)
- LOC123123383 (serine/threonine-protein kinase BSK2)
- LOC123157332 (probable serine/threonine-protein kinase BSK3)
- LOC123093620 (serine/threonine-protein kinase BSK1-2)
- LOC123114057 (serine/threonine-protein kinase BSK5)
- LOC123051337 (serine/threonine-protein kinase BSK1-2)
- LOC123047496 (probable serine/threonine-protein kinase BSK3)
